Organism: Cellulomonas composti. Proteins placed by automatic annotation (unreviewed entries).

Sub-pathway: N(2)-acetyl-L-ornithine from L-glutamate
Step 1 of 4: amino-acid N-acetyltransferase (EC 2.3.1.1); glutamate N-acetyltransferase (EC 2.3.1.35). Genes: argJ (CCO02nite_08550, A0A511J869)
  L-glutamate + acetyl-CoA = N-acetyl-L-glutamate + CoA + H(+) [RHEA:24292]
  N(2)-acetyl-L-ornithine + L-glutamate = N-acetyl-L-glutamate + L-ornithine [RHEA:15349]
Step 2 of 4: acetylglutamate kinase (EC 2.7.2.8). Genes: argB (CCO02nite_08540, A0A511J867)
  N-acetyl-L-glutamate + ATP = N-acetyl-L-glutamyl 5-phosphate + ADP [RHEA:14629]
Step 3 of 4: N-acetyl-gamma-glutamyl-phosphate reductase (EC 1.2.1.38). Genes: argC (CCO02nite_08560, A0A511J885)
  N-acetyl-L-glutamate 5-semialdehyde + phosphate + NADP(+) = N-acetyl-L-glutamyl 5-phosphate + NADPH + H(+) [RHEA:21588]

Sub-pathway: carbamoyl phosphate from bicarbonate
Step 1 of 1: carbamoyl-phosphate synthase (glutamine-hydrolyzing) (EC 6.3.5.5). Genes: carA (CCO02nite_01620, A0A511J690)
  hydrogencarbonate + L-glutamine + 2 ATP + H2O = carbamoyl phosphate + L-glutamate + 2 ADP + phosphate + 2 H(+) [RHEA:18633]
  L-glutamine + H2O = L-glutamate + NH4(+) [RHEA:15889]
Step 1 of 1: carbamoyl-phosphate synthase (glutamine-hydrolyzing) (EC 6.3.5.5); carbamoyl-phosphate synthase (ammonia) (EC 6.3.4.16). Genes: carB (CCO02nite_01630, A0A511J681)
  hydrogencarbonate + L-glutamine + 2 ATP + H2O = carbamoyl phosphate + L-glutamate + 2 ADP + phosphate + 2 H(+) [RHEA:18633]
  hydrogencarbonate + NH4(+) + 2 ATP = carbamoyl phosphate + 2 ADP + phosphate + 2 H(+) [RHEA:18029]

Sub-pathway: L-arginine from L-ornithine and carbamoyl phosphate
Step 2 of 3: argininosuccinate synthase (EC 6.3.4.5). Genes: argG (CCO02nite_08500, A0A511J872)
  L-citrulline + L-aspartate + ATP = 2-(N(omega)-L-arginino)succinate + AMP + diphosphate + H(+) [RHEA:10932]
Step 3 of 3: argininosuccinate lyase (EC 4.3.2.1). Genes: argH (CCO02nite_08490, A0A511J862)
  2-(N(omega)-L-arginino)succinate = fumarate + L-arginine [RHEA:24020]

Not placed at a step:
Other members. Genes: argR (CCO02nite_08510, A0A511J902)

Pathway: L-arginine biosynthesis (amino-acid biosynthesis) in Cellulomonas composti.
